Galactose metabolism in Sphingomonas cavernae

Class: Carbohydrate metabolism. Proteins placed by automatic annotation (unreviewed entries).

Member: UDP-glucose 4-epimerase (EC 5.1.3.2). Genes: galE (D3876_19775, A0A418W7T7)
  UDP-alpha-D-glucose = UDP-alpha-D-galactose [RHEA:22168]
